MapMan bin: DNA damage response > base excision repair (BER) > bifunctional glycosylase-lyase and endonuclease (NTH)
Species: Selaginella moellendorffii
Database: MapMan bin assignment (PLAZA 5.0)
Identifier: 14.5.11
Parent bin: DNA damage response > base excision repair (BER)

Genes assigned to this bin (1):
- SMO347G0587
